EMBL GEMs Cnuella takakiae RG1 1: Reactions with no subsystem
Organism: Cnuella takakiae RG1 1
19 reactions and 14 genes.

- 4-Carboxymuconolactone → CO2 + H+ + 5-Oxo-4,5-dihydrofuran-2-acetate in the cytosol. 4 carboxymuconolactone decarboxylase (EC 4.1.1.44), no gene assigned.
- O-Acetyl-L-serine + Thiosulfate → Acetate + S-Sulfo-L-cysteine in the cytosol. CYSS2 (EC 2.5.1.47), encoded by WP_073042701.1.
- L-Glutamate + Mercaptopyruvate → 2-Oxoglutarate + L-Cysteine in the cytosol. Cysteine transaminase irreversible (EC 2.6.1.3), no gene assigned.
- L-Cysteine + H+ + Nicotinamide adenine dinucleotide phosphate - reduced → L-Alanine + Hydrogen sulfide + Nicotinamide adenine dinucleotide phosphate in the cytosol. Cysteine lyase (nadph), encoded by WP_073040009.1.
- 0.000215957 10-Formyltetrahydrofolate + 0.497466 L-Alanine + 0.000215957 S-Adenosyl-L-methionine + 0.286451 L-Arginine + 0.233442 L-Asparagine + 0.233442 L-Aspartate + 52.4155 ATP + 0.00504062 Calcium + 0.00504062 Chloride + 0.000557809 Coenzyme A + 9.68419e-05 Co2+ + 0.129292 CTP + 0.000686609 Cu2+ + 0.0886878 L-Cysteine + 0.0253397 DATP + 0.0261638 DCTP + 0.0261638 DGTP + 0.0253397 DTTP + 0.000215957 Flavin adenine dinucleotide oxidized + 0.00650293 Fe2+ + 0.00756142 Fe3+ + 0.254849 L-Glutamine + 0.254849 L-Glutamate + 0.59329 Glycine + 0.208303 GTP + 47.0666 H2O + 0.0917461 L-Histidine + 0.281354 L-Isoleucine + 0.189029 Potassium + 0.436303 L-Leucine + 0.332324 L-Lysine + 0.148832 L-Methionine + 0.00840103 Magnesium + 0.000215957 5,10-Methylenetetrahydrofolate + 0.000669178 Mn2+ + 9.68419e-05 Menaquinol 8 + 0.00177318 Nicotinamide adenine dinucleotide + 0.000432883 Nicotinamide adenine dinucleotide phosphate + 0.179414 L-Phenylalanine + 0.214074 L-Proline + 0.000215957 Pyridoxal 5'-phosphate + 0.000215957 Riboflavin + 0.208977 L-Serine + 0.004201 Sulfate + 0.000215957 5,6,7,8-Tetrahydrofolate + 0.000215957 Thiamine diphosphate + 0.245675 L-Threonine + 0.0550478 L-Tryptophan + 0.133541 L-Tyrosine + 0.0968419 Undecaprenyl-diphospho-N-acetylmuramoyl-(N-acetylglucosamine)-L-ala-D-glu-meso-2,6-diaminopimeloyl-D-ala-D-ala + 0.139553 UTP + 0.409798 L-Valine + 0.000330231 Zinc → 52.2462 ADP + 52.2462 H+ + 52.242 Phosphate + 0.749462 Diphosphate in the cytosol. Biomass reaction, no gene assigned.
- L-Homocysteine + L-Serine → H2O + L Cystathionine in the cytosol. Cystathionine b synthase, no gene assigned.
- H2O + L Cystathionine → 2-Oxobutanoate + L-Cysteine + Ammonium in the cytosol. Cystathionine g lyase, encoded by WP_073044196.1.
- (S)-3-Hydroxydodecanoyl-CoA ⇌ H2O + Trans Dodec 2 enoyl CoA in the cytosol. 3 hydroxyacyl CoA dehydratase  3 hydroxydodecanoyl CoA, encoded by WP_073047006.1.
- Reduced FMN + Nicotinamide adenine dinucleotide phosphate → FMN + H+ + Nicotinamide adenine dinucleotide phosphate - reduced in the cytosol. NAD(P)H-flavin oxidoreductase (EC 1.5.1.39), encoded by WP_073041149.1.
- H+ + Nicotinamide adenine dinucleotide - reduced + 2 Nicotinamide adenine dinucleotide phosphate + Ferredoxin (reduced form 4:2) → Nicotinamide adenine dinucleotide + 2 Nicotinamide adenine dinucleotide phosphate - reduced + Ferredoxin (oxidized form 4:2) in the cytosol. Ferredoxin : nadp reductase, encoded by WP_073044819.1.
- Oxidized glutathione + 2 H2O ⇌ 2 Reduced glutathione + Hydrogen peroxide in the extracellular space. Glutathione peroxidase, encoded by WP_073044162.1.
- Acetoacetyl-CoA + H+ + Nicotinamide adenine dinucleotide - reduced ⇌ Nicotinamide adenine dinucleotide + S 3 Hydroxybutyryl CoA in the cytosol. 3 hydroxyacyl CoA dehydrogenase  acetoacetyl CoA, encoded by WP_073040375.1 or WP_073041338.1.
- S 3 Hydroxybutyryl CoA ⇌ Crotonoyl-CoA + H2O in the cytosol. 3 hydroxyacyl CoA dehydratase  3 hydroxybutanoyl CoA, encoded by WP_073047006.1.
- 5-Formamido-1-(5-phospho-D-ribosyl)imidazole-4-carboxamide → H2O + IMP in the cytosol. IMP cyclohydrolase (EC 3.5.4.10), encoded by WP_073044124.1.
- 3-Oxohexanoyl-CoA + Coenzyme A → Acetyl-CoA + Butanoyl-CoA in the cytosol. 3-ketoacyl-CoA thiolase (EC 2.3.1.9), encoded by WP_073039664.1.
- Acetoacetyl-CoA + Acetyl-CoA + H2O → Coenzyme A + H+ + Hydroxymethylglutaryl CoA in the cytosol. Hydroxymethylglutaryl CoA synthase (ir) (EC 2.3.3.10), no gene assigned.
- 3-Phospho-D-glyceroyl phosphate + ADP ⇌ 3-Phospho-D-glycerate + ATP in the cytosol. Phosphoglycerate kinase, encoded by WP_073042693.1.
- 3-Phospho-D-glycerate ⇌ D-Glycerate 2-phosphate in the cytosol. Phosphoglycerate mutase (EC 5.4.2.12), encoded by WP_073045545.1.
- D-Fructose → D-Glucose in the cytosol. Xylose isomerase (EC 5.3.1.5), encoded by WP_073043159.1.

Genes: WP_073040009.1, WP_073042701.1, WP_073044196.1, WP_073047006.1, WP_073041149.1, WP_073044819.1, WP_073044162.1, WP_073040375.1, WP_073041338.1, WP_073044124.1, WP_073039664.1, WP_073042693.1, WP_073045545.1, WP_073043159.1